Glycosylphosphatidylinositol-anchor biosynthesis in Gulosibacter macacae

Class: Glycolipid biosynthesis. Proteins placed by automatic annotation (unreviewed entries).

Other members. Genes: EG850_00055 (A0A3P3W0K1)
